# Cellular respiration > oxidative phosphorylation > cytochrome c oxidase complex > accessory assembly components > component SURF1

Organism: Solanum tuberosum
Source: MapMan bin assignment (PLAZA 5.0)

Genes assigned to this bin (1):
- LOC102592184 (surfeit locus protein 1-like)

Identifier: 2.4.5.2.8
Parent bin: Cellular respiration > oxidative phosphorylation > cytochrome c oxidase complex > accessory assembly components
